RNA polymerase - Thermochaetoides thermophila
KEGG pathway cthr03020
Organism: Thermochaetoides thermophila (Eukaryotes > Fungi > Ascomycetes > Sordariomycetes)
Genes are placed on KEGG's reference pathway by orthology. The organism may not use every step.
Class: Genetic Information Processing > Transcription

Genes:
  CTHT_0045510: RNA polymerase-like protein [K03010; EC 2.7.7.6]
  CTHT_0058480: hypothetical protein [K03006; EC 2.7.7.6]
  CTHT_0016050: RNA polymerase II subunit 3-like protein [K03011]
  CTHT_0061440: hypothetical protein [K03008]
  CTHT_0010170: hypothetical protein [K03012]
  CTHT_0009270: hypothetical protein [K03015]
  CTHT_0021750: hypothetical protein [K03017]
  CTHT_0002080: DNA-directed RNA polymerase-like protein [K03021; EC 2.7.7.6]
  CTHT_0045300: RNA polymerase-like protein [K03018; EC 2.7.7.6]
  CTHT_0023150: DNA-directed RNA polymerase-like protein [K03020]
  CTHT_0057070: DNA-directed RNA polymerases I and III 40 kDa polypeptide-like protein [K03027]
  CTHT_0007250: hypothetical protein [K03023]
  CTHT_0052940: hypothetical protein [K03026]
  CTHT_0055360: DNA-directed RNA polymerase III-like protein [K03025]
  CTHT_0031990: hypothetical protein [K03024]
  CTHT_0009170: DNA-directed RNA polymerase III subunit-like protein [K03022]
  CTHT_0004750: hypothetical protein [K25304]
  CTHT_0015050: DNA-directed RNA polymerase-like protein [K03019]
  CTHT_0054520: RNA polymerase-like protein [K03002; EC 2.7.7.6]
  CTHT_0041910: DNA-dependent RNA polymerase I subunit a43-like protein [K03004]
  CTHT_0069730: RNA polymerase I-like protein [K03005]
  CTHT_0069410: hypothetical protein [K03014]
  CTHT_0033930: DNA-directed RNA polymerases I, II, and III-like protein [K03016]
  CTHT_0035920: hypothetical protein [K03009]
  CTHT_0058280: RNA polymerases I, II, and III-like protein [K03007]
